Propanoate degradation in Arthrobacter agilis

Class: Organic acid metabolism. Proteins placed by automatic annotation (unreviewed entries).

Member: aconitate hydratase (EC 4.2.1.3). Genes: acnA (CVO76_04900, A0A2L0UCS0)
  citrate = D-threo-isocitrate [RHEA:10336]
Member: methylisocitrate lyase (EC 4.1.3.30). Genes: prpB (CVO76_04500, A0A2L0UCN0)
  (2S,3R)-3-hydroxybutane-1,2,3-tricarboxylate = pyruvate + succinate [RHEA:16809]
Member: 3-isopropylmalate dehydratase (EC 4.2.1.33). Genes: leuC (CVO76_06835, A0A2L0UDT0)
  (2R,3S)-3-isopropylmalate = (2S)-2-isopropylmalate [RHEA:32287]
